Tyrosine metabolism - Klebsiella pneumoniae subsp. pneumoniae KPNIH30
KEGG pathway kpw00350
Organism: Klebsiella pneumoniae subsp. pneumoniae KPNIH30 (Prokaryotes > Bacteria > Enterobacteria > Klebsiella)
Genes are placed on KEGG's reference pathway by orthology. The organism may not use every step.
Class: Metabolism > Amino acid metabolism

## Homoprotocatechuate degradation, homoprotocatechuate => 2-oxohept-3-enedioate (module M00533, complete in this genome)
Step 1: 3,4-Dihydroxyphenylacetate <=> 2-Hydroxy-5-carboxymethylmuconate semialdehyde. 3,4-Dihydroxyphenylacetate + Oxygen <=> 2-Hydroxy-5-carboxymethylmuconate semialdehyde (R03303, EC 1.13.11.15). Catalysed by 3,4-dihydroxyphenylacetate 2,3-dioxygenase: KPNIH30_03405.
Step 2: 2-Hydroxy-5-carboxymethylmuconate semialdehyde <=> 5-Carboxymethyl-2-hydroxymuconate. 2-Hydroxy-5-carboxymethylmuconate semialdehyde + NAD+ + H2O <=> 5-Carboxymethyl-2-hydroxymuconate + NADH + H+ (R04418, EC 1.2.1.60). Catalysed by 5-carboxymethyl-2-hydroxymuconic-semialdehyde dehydrogenase: KPNIH30_03410.
Step 3: 5-Carboxymethyl-2-hydroxymuconate <=> 5-Carboxy-2-oxohept-3-enedioate (R04379, EC 5.3.3.10). Catalysed by 5-carboxymethyl-2-hydroxymuconate isomerase: KPNIH30_03400.
Step 4: 5-Carboxy-2-oxohept-3-enedioate => 2-Hydroxyhepta-2,4-dienedioate. 5-Carboxy-2-oxohept-3-enedioate <=> 2-Hydroxyhepta-2,4-dienedioate + CO2 (R04380, EC 4.1.1.68). Catalysed by 5-oxopent-3-ene-1,2,5-tricarboxylate decarboxylase / 2-hydroxyhepta-2,4-diene-1,7-dioate isomerase: KPNIH30_03415, KPNIH30_03420.
Step 5: 2-Hydroxyhepta-2,4-dienedioate <=> 2-Oxohept-3-enedioate. 2-Oxohept-3-enedioate <=> 2-Hydroxyhepta-2,4-dienedioate (R04134, EC 5.3.3.-). Catalysed by 5-oxopent-3-ene-1,2,5-tricarboxylate decarboxylase / 2-hydroxyhepta-2,4-diene-1,7-dioate isomerase: KPNIH30_03415, KPNIH30_03420.

## Further reactions
* L-Tyrosine <=> 3-(4-Hydroxyphenyl)pyruvate. L-Tyrosine + 2-Oxoglutarate <=> 3-(4-Hydroxyphenyl)pyruvate + L-Glutamate (R00734, EC 2.6.1.1, 2.6.1.57, 2.6.1.9). Catalysed by aspartate aminotransferase: KPNIH30_09445; histidinol-phosphate aminotransferase: KPNIH30_17880; aromatic-amino-acid transaminase: KPNIH30_01535, KPNIH30_12175.
* 3,4-Dihydroxyphenylacetaldehyde => 3,4-Dihydroxyphenylacetate. 3,4-Dihydroxyphenylacetaldehyde + NAD+ + H2O <=> 3,4-Dihydroxyphenylacetate + NADH + H+ (R03300, EC 1.2.1.39). Catalysed by phenylacetaldehyde dehydrogenase: KPNIH30_06985, KPNIH30_12290.
* Tyramine => 4-Hydroxyphenylacetaldehyde. Tyramine + H2O + Oxygen <=> 4-Hydroxyphenylacetaldehyde + Ammonia + Hydrogen peroxide (R02382, EC 1.4.3.21). Catalysed by primary-amine oxidase: tynA (KPNIH30_12305).
* 4-Hydroxyphenylacetaldehyde <=> 4-Hydroxyphenylacetate. 4-Hydroxyphenylacetaldehyde + NAD+ + H2O <=> 4-Hydroxyphenylacetate + NADH + H+ (R02695, EC 1.2.1.39). Catalysed by phenylacetaldehyde dehydrogenase: KPNIH30_06985, KPNIH30_12290.
* 4-Hydroxyphenylacetate => 3,4-Dihydroxyphenylacetate. 4-Hydroxyphenylacetate + Oxygen + NADH + H+ <=> 3,4-Dihydroxyphenylacetate + NAD+ + H2O (R02698, EC 1.14.14.9). Catalysed by 4-hydroxyphenylacetate 3-monooxygenase: KPNIH30_03375; flavin reductase (NADH): hpaC (KPNIH30_03370).
* 4-Hydroxyphenylacetaldehyde => 4-Hydroxyphenylethanol. 4-Hydroxyphenylethanol + NAD+ <=> 4-Hydroxyphenylacetaldehyde + NADH + H+ (R04304, EC 1.1.1.90). Catalysed by aryl-alcohol dehydrogenase: KPNIH30_14905.
* 2-Hydroxyhepta-2,4-dienedioate => 2,4-Dihydroxyhept-2-enedioate. 2-Hydroxyhepta-2,4-dienedioate + H2O <=> 2,4-Dihydroxyhept-2-enedioate (R06897, EC 4.2.1.-). Catalysed by 2-oxo-hept-3-ene-1,7-dioate hydratase: KPNIH30_03395.
* 2,4-Dihydroxyhept-2-enedioate => Succinate semialdehyde. Succinate semialdehyde + Pyruvate <=> 2,4-Dihydroxyhept-2-enedioate (R01647, EC 4.1.2.52). Catalysed by 4-hydroxy-2-oxoheptanedioate aldolase: KPNIH30_03390.
* Succinate semialdehyde => Succinate. Succinate semialdehyde + NAD+ + H2O <=> Succinate + NADH + H+ (R00713, EC 1.2.1.16). Catalysed by succinate-semialdehyde dehydrogenase / glutarate-semialdehyde dehydrogenase: KPNIH30_03335, gabD (KPNIH30_05185), gabD (KPNIH30_09955).
* Succinate semialdehyde => Succinate. Succinate semialdehyde + NADP+ + H2O <=> Succinate + NADPH + H+ (R00714, EC 1.2.1.16, 1.2.1.79). Catalysed by succinate-semialdehyde dehydrogenase / glutarate-semialdehyde dehydrogenase: KPNIH30_03335, gabD.
* 2-Oxohept-3-enedioate => 2,4-Dihydroxyhept-2-enedioate. 2-Oxohept-3-enedioate + H2O <=> 2,4-Dihydroxyhept-2-enedioate (R04132, EC 4.2.1.-). Catalysed by 2-oxo-hept-3-ene-1,7-dioate hydratase: KPNIH30_03395.
* Dopamine => 3,4-Dihydroxyphenylacetaldehyde. Dopamine + H2O + Oxygen <=> 3,4-Dihydroxyphenylacetaldehyde + Ammonia + Hydrogen peroxide (R04300, EC 1.4.3.21). Catalysed by primary-amine oxidase: tynA.
* 3-Hydroxyphenylacetate => 3,4-Dihydroxyphenylacetate. 3-Hydroxyphenylacetate + Oxygen + NADH + H+ <=> 3,4-Dihydroxyphenylacetate + NAD+ + H2O (R03299, EC 1.14.14.9). Catalysed by 4-hydroxyphenylacetate 3-monooxygenase: KPNIH30_03375; flavin reductase (NADH): hpaC.
* (R)-3-(4-Hydroxyphenyl)lactate <=> 3-(4-Hydroxyphenyl)pyruvate. (R)-3-(4-Hydroxyphenyl)lactate + NAD+ <=> 3-(4-Hydroxyphenyl)pyruvate + NADH + H+ (R03337, EC 1.1.1.237). Catalysed by hydroxycarboxylate dehydrogenase B: KPNIH30_15635.
* (R)-3-(4-Hydroxyphenyl)lactate <=> 3-(4-Hydroxyphenyl)pyruvate. (R)-3-(4-Hydroxyphenyl)lactate + NADP+ <=> 3-(4-Hydroxyphenyl)pyruvate + NADPH + H+ (R03339, EC 1.1.1.237). Catalysed by hydroxycarboxylate dehydrogenase B: KPNIH30_15635.
* 3,4-Dihydroxyphenylethyleneglycol <=> 3,4-Dihydroxymandelaldehyde. 3,4-Dihydroxyphenylethyleneglycol + NAD+ <=> 3,4-Dihydroxymandelaldehyde + NADH + H+ (R04880, EC 1.1.1.1). Catalysed by alcohol dehydrogenase: KPNIH30_00310; S-(hydroxymethyl)glutathione dehydrogenase / alcohol dehydrogenase: KPNIH30_14940; acetaldehyde dehydrogenase / alcohol dehydrogenase: KPNIH30_16240; alcohol dehydrogenase, propanol-preferring: adhP (KPNIH30_14425).

## Compounds on the reference map, across all species
Pyruvate; Succinate; L-Tyrosine; Fumarate; Phenol; Acetoacetate; Succinate semialdehyde; 3,4-Dihydroxy-L-phenylalanine; Tyramine; Hydroquinone; Homogentisate; L-Noradrenaline; 2,5-Dihydroxybenzoate; 4-Hydroxyphenylacetate; L-Adrenaline; 4-Coumarate; Dopaquinone; 4-Maleylacetoacetate; 3,5-Diiodo-L-tyrosine; 4-Fumarylacetoacetate; 3,4-Dihydroxyphenylacetate; 3-(4-Hydroxyphenyl)pyruvate; Maleic acid; L-Dopachrome; Thyroxine; Rosmarinate; Maleylpyruvate; N-Methyltyramine; Triiodothyronine; 3-Fumarylpyruvate; 3-Iodo-L-tyrosine; 2-Oxohept-3-enedioate; 4-Chlorophenylacetate; Dopamine; 4-Hydroxyphenylacetaldehyde; (R)-3-(4-Hydroxyphenyl)lactate; 3,4-Dihydroxyphenylacetaldehyde; 3-(3,4-Dihydroxyphenyl)pyruvate; 5-Carboxy-2-oxohept-3-enedioate; 5,6-Dihydroxyindole-2-carboxylate; 5-Carboxymethyl-2-hydroxymuconate; 3-Amino-3-(4-hydroxyphenyl)propanoate; 2-Hydroxy-5-carboxymethylmuconate semialdehyde; 4-(L-Alanin-3-yl)-2-hydroxy-cis,cis-muconate 6-semialdehyde; 5-(L-Alanin-3-yl)-2-hydroxy-cis,cis-muconate 6-semialdehyde; 4-Hydroxyphenylacetyl-CoA; 2-Hydroxy-3-(4-hydroxyphenyl)propenoate; 3,4-Dihydroxyphenylethyleneglycol; 3,4-Dihydroxymandelaldehyde; 5,6-Dihydroxyindole; Indole-5,6-quinone; 3,4-Dihydroxymandelate; 3-Methoxy-4-hydroxyphenylacetaldehyde; Homovanillate; 3-Methoxy-4-hydroxyphenylglycolaldehyde; 3-Methoxy-4-hydroxymandelate; Gentisate aldehyde; 3-Methoxytyramine; L-Metanephrine; L-Normetanephrine; 3-Hydroxyphenylacetate; 3-Methoxy-4-hydroxyphenylethyleneglycol; 4-Hydroxyphenylacetylglutamic acid; p-Hydroxyphenylacetylglycine; 2-Hydroxyhepta-2,4-dienedioate; 2-Carboxy-2,3-dihydro-5,6-dihydroxyindole; 4-Hydroxyphenylethanol; Salidroside; Stizolobate; Stizolobinate; Hordenine; 2,4-Dihydroxyhept-2-enedioate; 3,4-Dihydroxyphenylpropanoate; Cysteinyldopa; Phaeomelanin; Eumelanin; 5,6-Indolequinone-2-carboxylic acid; (R)-3-(3,4-Dihydroxyphenyl)lactate

## Modules complete in this genome
* Homoprotocatechuate degradation, homoprotocatechuate => 2-oxohept-3-enedioate (M00533)

## Related pathways
* Citrate cycle (TCA cycle); Phenylalanine metabolism; Phenylalanine, tyrosine and tryptophan biosynthesis; Pyruvate metabolism; Dioxin degradation; Butanoate metabolism
